Selenocysteinyl-tRNA(Sec) biosynthesis in Dictyobacter vulcani

Class: Aminoacyl-tRNA biosynthesis. Proteins placed by automatic annotation (unreviewed entries).

Sub-pathway: L-seryl-tRNA(Sec) from L-serine and tRNA(Sec)
Step 1 of 1: serine--tRNA ligase (EC 6.1.1.11). Genes: serS_1 (KDW_09990, A0A5J4KK79)
  tRNA(Ser) + L-serine + ATP = L-seryl-tRNA(Ser) + AMP + diphosphate + H(+) [RHEA:12292]
  tRNA(Sec) + L-serine + ATP = L-seryl-tRNA(Sec) + AMP + diphosphate + H(+) [RHEA:42580]
Step 1 of 1: serine--tRNA ligase (EC 6.1.1.11). Genes: serS_2 (KDW_26750, A0A5J4KL55)
  tRNA(Sec) + L-serine + ATP = L-seryl-tRNA(Sec) + AMP + diphosphate + H(+) [RHEA:42580]
  tRNA(Ser) + L-serine + ATP = L-seryl-tRNA(Ser) + AMP + diphosphate + H(+) [RHEA:12292]

Sub-pathway: selenocysteinyl-tRNA(Sec) from L-seryl-tRNA(Sec) (bacterial route)
Step 1 of 1: L-seryl-tRNA(Sec) selenium transferase (EC 2.9.1.1). Genes: selA (KDW_21490, A0A5J4KNH6)
  L-seryl-tRNA(Sec) + selenophosphate + H(+) = L-selenocysteinyl-tRNA(Sec) + phosphate [RHEA:22728]
